Enzyme classification > EC_1 oxidoreductases > EC_1.6 oxidoreductase acting on NADH or NADPH
Chenopodium quinoa, MapMan bin assignment (PLAZA 5.0)

Identifier: 50.1.6
Parent bin: Enzyme classification > EC_1 oxidoreductases

Genes assigned to this bin (3):
- AUR62011088
- AUR62011089
- LOC110729150 (NADH-cytochrome b5 reductase-like protein)
